A KEGG organism pathway
Organism: Mycobacterium paragordonae (Prokaryotes > Bacteria > Actinomycetota > Mycobacterium)
Projected from a reference pathway through KEGG orthologs, so not all of it need apply to this organism.

Reaction sequence 1:
(1) 3-Phospho-D-glycerate => 3-Phosphonooxypyruvate. 3-Phospho-D-glycerate + NAD+ <=> 3-Phosphonooxypyruvate + NADH + H+ (R01513, EC 1.1.1.95). Catalysed by D-3-phosphoglycerate dehydrogenase / 2-oxoglutarate reductase: C0J29_05850, C0J29_10030.
(2) 3-Phosphonooxypyruvate => O-Phospho-L-serine. O-Phospho-L-serine + 2-Oxoglutarate <=> 3-Phosphonooxypyruvate + L-Glutamate (R04173, EC 2.6.1.52). Catalysed by phosphoserine aminotransferase: C0J29_25555.
(3) O-Phospho-L-serine => L-Serine. O-Phospho-L-serine + H2O <=> L-Serine + Orthophosphate (R00582, EC 3.1.3.3). Catalysed by phosphoserine phosphatase: serB (C0J29_09570).

Reaction sequence 2:
(1) 5-Amino-6-(1-D-ribitylamino)uracil => 5-Amino-5-(4-hydroxybenzyl)-6-(D-ribitylimino)-5,6-dihydrouracil. 5-Amino-6-(1-D-ribitylamino)uracil + L-Tyrosine + S-Adenosyl-L-methionine <=> 5-Amino-5-(4-hydroxybenzyl)-6-(D-ribitylimino)-5,6-dihydrouracil + Iminoglycine + L-Methionine + 5'-Deoxyadenosine (R12161, EC 2.5.1.147). Catalysed by FO synthase: fbiC (C0J29_23420).
(2) 5-Amino-5-(4-hydroxybenzyl)-6-(D-ribitylimino)-5,6-dihydrouracil => 7,8-Didemethyl-8-hydroxy-5-deazariboflavin. 5-Amino-5-(4-hydroxybenzyl)-6-(D-ribitylimino)-5,6-dihydrouracil + S-Adenosyl-L-methionine <=> 7,8-Didemethyl-8-hydroxy-5-deazariboflavin + Ammonia + L-Methionine + 5'-Deoxyadenosine (R12162, EC 4.3.1.32). Catalysed by FO synthase: fbiC.
(3) New starting compound: (2S)-2-Phospholactate => (2S)-Lactyl-2-diphospho-5'-guanosine. (2S)-2-Phospholactate + GTP <=> (2S)-Lactyl-2-diphospho-5'-guanosine + Diphosphate (R09397, EC 2.7.7.68). Catalysed by 2-phospho-L-lactate/phosphoenolpyruvate guanylyltransferase: cofC (C0J29_10100).
(4) (2S)-Lactyl-2-diphospho-5'-guanosine + 7,8-Didemethyl-8-hydroxy-5-deazariboflavin => Coenzyme F420-0. 7,8-Didemethyl-8-hydroxy-5-deazariboflavin + (2S)-Lactyl-2-diphospho-5'-guanosine <=> Coenzyme F420-0 + GMP (R09398, EC 2.7.8.28). Catalysed by LPPG:FO 2-phospho-L-lactate transferase: C0J29_07135.
(5) Coenzyme F420-0 => Coenzyme F420-1. Coenzyme F420-0 + GTP + L-Glutamate <=> Coenzyme F420-1 + GDP + Orthophosphate (R09399, EC 6.3.2.31). Catalysed by dehydro coenzyme F420 reductase / coenzyme F420-0:L-glutamate ligase / coenzyme F420-1:gamma-L-glutamate ligase: C0J29_07130.
(6) Coenzyme F420-1 => Coenzyme F420. Coenzyme F420-1 + GTP + L-Glutamate <=> Coenzyme F420 + GDP + Orthophosphate (R09400, EC 6.3.2.34). Catalysed by dehydro coenzyme F420 reductase / coenzyme F420-0:L-glutamate ligase / coenzyme F420-1:gamma-L-glutamate ligase: C0J29_07130.

Reaction sequence 3 (genes listed for only part of it):
(1) D-Ribulose 5-phosphate + Formaldehyde => D-arabino-Hex-3-ulose 6-phosphate. Reaction R05338. No gene is listed for this step.
(2) D-arabino-Hex-3-ulose 6-phosphate => D-Fructose 6-phosphate. Reaction R05339. No gene is listed for this step.
(3) D-Fructose 6-phosphate => D-Fructose 1,6-bisphosphate. ATP + D-Fructose 6-phosphate <=> ADP + D-Fructose 1,6-bisphosphate (R00756, EC 2.7.1.11). Catalysed by 6-phosphofructokinase 2: C0J29_19200; ATP-dependent phosphofructokinase / diphosphate-dependent phosphofructokinase: C0J29_09955.
(4) D-Fructose 1,6-bisphosphate <=> D-Glyceraldehyde 3-phosphate. D-Fructose 1,6-bisphosphate <=> Glycerone phosphate + D-Glyceraldehyde 3-phosphate (R01068, EC 4.1.2.13). Catalysed by fructose-bisphosphate aldolase, class I: C0J29_19555, C0J29_00650; fructose-bisphosphate aldolase, class II: fbaA (C0J29_03755).

Further reactions:
- Glycine => L-Serine. 5,10-Methylenetetrahydrofolate + Glycine + H2O <=> Tetrahydrofolate + L-Serine (R00945, EC 2.1.2.1). Catalysed by glycine hydroxymethyltransferase: C0J29_24090.
- 2-Phospho-D-glycerate <=> Phosphoenolpyruvate. 2-Phospho-D-glycerate <=> Phosphoenolpyruvate + H2O (R00658, EC 4.2.1.11). Catalysed by enolase 1/2/3: eno (C0J29_24560).
- Phosphoenolpyruvate => Oxaloacetate. Orthophosphate + Oxaloacetate <=> H2O + Phosphoenolpyruvate + CO2 (R00345, EC 4.1.1.31). Catalysed by phosphoenolpyruvate carboxylase: C0J29_12760.
- Oxaloacetate => (S)-Malate. (S)-Malate + NAD+ <=> Oxaloacetate + NADH + H+ (R00342, EC 1.1.1.37). Catalysed by malate dehydrogenase: C0J29_23060.
- 5,10-Methylenetetrahydromethanopterin => 5-Methyl-5,6,7,8-tetrahydromethanopterin. 5,10-Methylenetetrahydromethanopterin + Reduced coenzyme F420 <=> 5-Methyl-5,6,7,8-tetrahydromethanopterin + Coenzyme F420 (R04464, EC 1.5.98.2). Catalysed by 5,10-methylenetetrahydromethanopterin reductase: C0J29_20060.
- Acetate <=> Acetyl phosphate. ATP + Acetate <=> ADP + Acetyl phosphate (R00315, EC 2.7.2.1). Catalysed by acetate kinase: C0J29_03915.
- Acetyl phosphate <=> Acetyl-CoA. Acetyl-CoA + Orthophosphate <=> CoA + Acetyl phosphate (R00230, EC 2.3.1.8). Catalysed by phosphate acetyltransferase: C0J29_03910.
- Acetate <=> Acetyl-CoA. ATP + Acetate + CoA <=> AMP + Diphosphate + Acetyl-CoA (R00235, EC 6.2.1.1). Catalysed by acetyl-CoA synthetase: C0J29_19215, acs (C0J29_28395).
- (2R)-3-Sulfolactate => 3-Sulfopyruvate. (2R)-3-Sulfolactate + NAD+ <=> 3-Sulfopyruvate + NADH + H+ (R07136, EC 1.1.1.37). Catalysed by malate dehydrogenase: C0J29_23060.
- D-Fructose 1,6-bisphosphate => D-Fructose 6-phosphate. D-Fructose 1,6-bisphosphate + H2O <=> D-Fructose 6-phosphate + Orthophosphate (R00762, EC 3.1.3.11). Catalysed by fructose-1,6-bisphosphatase I / sedoheptulose-1,7-bisphosphatase: C0J29_19465; fructose-1,6-bisphosphatase II: glpX (C0J29_24055).
- L-Serine => 5,10-Methylenetetrahydromethanopterin. L-Serine + 5,6,7,8-Tetrahydromethanopterin <=> 5,10-Methylenetetrahydromethanopterin + Glycine + H2O (R09099, EC 2.1.2.1). Catalysed by glycine hydroxymethyltransferase: C0J29_24090.
- 2-Phospho-D-glycerate <=> 3-Phospho-D-glycerate (R01518, EC 5.4.2.11). Catalysed by 2,3-bisphosphoglycerate-dependent phosphoglycerate mutase: gpmA (C0J29_04470).
- Phosphoenolpyruvate => Enolpyruvoyl-2-diphospho-5'-guanosine. Phosphoenolpyruvate + GTP <=> Enolpyruvoyl-2-diphospho-5'-guanosine + Diphosphate (R12646, EC 2.7.7.105). Catalysed by 2-phospho-L-lactate/phosphoenolpyruvate guanylyltransferase: cofC.
- Enolpyruvoyl-2-diphospho-5'-guanosine + 7,8-Didemethyl-8-hydroxy-5-deazariboflavin => Dehydro coenzyme F420-0. Enolpyruvoyl-2-diphospho-5'-guanosine + 7,8-Didemethyl-8-hydroxy-5-deazariboflavin <=> GMP + Dehydro coenzyme F420-0 (R12648, EC 2.7.8.28). Catalysed by LPPG:FO 2-phospho-L-lactate transferase: C0J29_07135.
- Dehydro coenzyme F420-0 => Coenzyme F420-0. Coenzyme F420-0 + FMN <=> Dehydro coenzyme F420-0 + Reduced FMN (R12720, EC 1.3.8.17). Catalysed by dehydro coenzyme F420 reductase / coenzyme F420-0:L-glutamate ligase / coenzyme F420-1:gamma-L-glutamate ligase: C0J29_07130.
- Formate => CO2. Formate + NAD+ <=> H+ + CO2 + NADH (R00519, EC 1.17.1.9). Catalysed by formate dehydrogenase major subunit: C0J29_01065, C0J29_01070; formate dehydrogenase iron-sulfur subunit: C0J29_01075.
- Acetyl-CoA => Pyruvate. 2 Reduced ferredoxin + Acetyl-CoA + CO2 + 2 H+ <=> 2 Oxidized ferredoxin + Pyruvate + CoA (R01196, EC 1.2.7.1). Catalysed by 2-oxoisovalerate/pyruvate ferredoxin oxidoreductase gamma subunit: C0J29_14490.
- Pyruvate => Phosphoenolpyruvate. ATP + Pyruvate + H2O <=> AMP + Phosphoenolpyruvate + Orthophosphate (R00199, EC 2.7.9.2). Catalysed by pyruvate, water dikinase: C0J29_19175.
- S-(Hydroxymethyl)glutathione => S-Formylglutathione. S-(Hydroxymethyl)glutathione + NAD+ <=> S-Formylglutathione + NADH + H+ (R06983, EC 1.1.1.284). Catalysed by S-(hydroxymethyl)glutathione dehydrogenase / alcohol dehydrogenase: C0J29_26985.

Name of this pathway: Methane metabolism - Mycobacterium paragordonae
KEGG pathway mpag00680
Class: Metabolism > Energy metabolism

Modules complete in this genome:
- Serine biosynthesis, glycerate-3P => serine (M00020)
